A KEGG organism pathway
Organism: Lacticaseibacillus styriensis (Prokaryotes > Bacteria > Bacilli > Lacticaseibacillus)
The steps and any description are KEGG's general ones. This genome's genes are matched to them by orthology.
Only part of this genome's gene assignments is listed here.

[Reaction sequence 1 (genes listed for only part of it)]
1) D-Ribulose 5-phosphate + Formaldehyde => D-arabino-Hex-3-ulose 6-phosphate. Reaction R05338.
2) D-arabino-Hex-3-ulose 6-phosphate <=> D-Fructose 6-phosphate (R05339, EC 5.3.1.27). Catalysed by 6-phospho-3-hexuloisomerase: hxlB (LACSTY_002812).
3) D-Fructose 6-phosphate => D-Fructose 1,6-bisphosphate. ATP + D-Fructose 6-phosphate <=> ADP + D-Fructose 1,6-bisphosphate (R00756, EC 2.7.1.11). Catalysed by 6-phosphofructokinase 1: pfkA (LACSTY_001346).
4) D-Fructose 1,6-bisphosphate <=> D-Glyceraldehyde 3-phosphate. D-Fructose 1,6-bisphosphate <=> Glycerone phosphate + D-Glyceraldehyde 3-phosphate (R01068, EC 4.1.2.13). Catalysed by fructose-bisphosphate aldolase, class II: fba (LACSTY_000452).

[Further reactions]
- Glycine => L-Serine. 5,10-Methylenetetrahydrofolate + Glycine + H2O <=> Tetrahydrofolate + L-Serine (R00945, EC 2.1.2.1). Catalysed by glycine hydroxymethyltransferase: glyA (LACSTY_001158).
- 2-Phospho-D-glycerate <=> Phosphoenolpyruvate. 2-Phospho-D-glycerate <=> Phosphoenolpyruvate + H2O (R00658, EC 4.2.1.11). Catalysed by enolase 1/2/3: eno (LACSTY_000918).
- Acetyl phosphate <=> Acetyl-CoA. Acetyl-CoA + Orthophosphate <=> CoA + Acetyl phosphate (R00230, EC 2.3.1.8). Catalysed by phosphate acetyltransferase: pta (LACSTY_000940).
- D-Fructose 1,6-bisphosphate => D-Fructose 6-phosphate. D-Fructose 1,6-bisphosphate + H2O <=> D-Fructose 6-phosphate + Orthophosphate (R00762, EC 3.1.3.11). Catalysed by fructose-1,6-bisphosphatase III: LACSTY_001938.
- L-Serine => 5,10-Methylenetetrahydromethanopterin. L-Serine + 5,6,7,8-Tetrahydromethanopterin <=> 5,10-Methylenetetrahydromethanopterin + Glycine + H2O (R09099, EC 2.1.2.1). Catalysed by glycine hydroxymethyltransferase: glyA.

The pathway described above: Methane metabolism - Lacticaseibacillus styriensis
KEGG pathway lsb00680
Class: Metabolism > Energy metabolism

[Modules complete in this genome]
- Formaldehyde assimilation, ribulose monophosphate pathway (M00345)
